A KEGG organism pathway
Organism: Aquipseudomonas alcaligenes (Prokaryotes > Bacteria > other Gammaproteobacteria > Aquipseudomonas)
Projected from a reference pathway through KEGG orthologs, so not all of it need apply to this organism.
Only part of this genome's gene assignments is listed here.

Reactions:
* trans-3-Chloro-2-propene-1-ol => trans-3-Chloroallyl aldehyde. trans-3-Chloro-2-propene-1-ol + NAD+ <=> trans-3-Chloroallyl aldehyde + NADH + H+ (R05233, EC 1.1.1.1). Catalysed by S-(hydroxymethyl)glutathione dehydrogenase / alcohol dehydrogenase: A0T30_17100; alcohol dehydrogenase, propanol-preferring: A0T30_01280.
* cis-3-Chloro-2-propene-1-ol => cis-3-Chloroallyl aldehyde. cis-3-Chloro-2-propene-1-ol + NAD+ <=> cis-3-Chloroallyl aldehyde + NADH + H+ (R05234, EC 1.1.1.1). Catalysed by S-(hydroxymethyl)glutathione dehydrogenase / alcohol dehydrogenase: A0T30_17100; alcohol dehydrogenase, propanol-preferring: A0T30_01280.

This pathway is Chloroalkane and chloroalkene degradation - Aquipseudomonas alcaligenes.
KEGG pathway palc00625
Class: Metabolism > Xenobiotics biodegradation and metabolism
